Organism: Rhodococcus coprophilus. Proteins placed by automatic annotation (unreviewed entries).

Sub-pathway: D-glyceraldehyde 3-phosphate and glycerone phosphate from D-glucose
Step 2 of 4: glucose-6-phosphate isomerase (EC 5.3.1.9). Genes: pgi_2 (NCTC10994_02978, A0A2X4U5C1), pgi_1 (NCTC10994_01706, A0A2X4U8B6)
  alpha-D-glucose 6-phosphate = beta-D-fructose 6-phosphate [RHEA:11816]
Step 3 of 4: 6-phosphofructokinase (EC 2.7.1.11). Genes: pfkA (NCTC10994_04071, A0A2X4UVX1)
  beta-D-fructose 6-phosphate + ATP = beta-D-fructose 1,6-bisphosphate + ADP + H(+) [RHEA:16109]
Step 4 of 4: fructose-bisphosphate aldolase (EC 4.1.2.13). Genes: fba (NCTC10994_03340, A0A2X4UBB2)
  beta-D-fructose 1,6-bisphosphate = D-glyceraldehyde 3-phosphate + dihydroxyacetone phosphate [RHEA:14729]

Sub-pathway: D-glyceraldehyde 3-phosphate from glycerone phosphate
Step 1 of 1: triose-phosphate isomerase (EC 5.3.1.1). Genes: tpi (NCTC10994_00612, A0A2X4TR40)
  D-glyceraldehyde 3-phosphate = dihydroxyacetone phosphate [RHEA:18585]

Sub-pathway: pyruvate from D-glyceraldehyde 3-phosphate
Step 2 of 5: phosphoglycerate kinase (EC 2.7.2.3). Genes: pgk (NCTC10994_00613, A0A2X4U807)
  (2R)-3-phosphoglycerate + ATP = (2R)-3-phospho-glyceroyl phosphate + ADP [RHEA:14801]
Step 3 of 5: phosphoglycerate mutase (2,3-diphosphoglycerate-dependent) (EC 5.4.2.11); phosphoglycerate mutase (2,3-diphosphoglycerate-independent) (EC 5.4.2.12). Genes: gpmA (NCTC10994_03557, A0A2X4UW89)
  (2R)-2-phosphoglycerate = (2R)-3-phosphoglycerate [RHEA:15901]
Step 4 of 5: phosphopyruvate hydratase (EC 4.2.1.11). Genes: eno (NCTC10994_01601, A0A2X4TSS5)
  (2R)-2-phosphoglycerate = phosphoenolpyruvate + H2O [RHEA:10164]
Step 5 of 5: pyruvate kinase (EC 2.7.1.40). Genes: pyk3 (NCTC10994_00187, A0A2X4TNG7)
  pyruvate + ATP = phosphoenolpyruvate + ADP + H(+) [RHEA:18157]

Pathway: glycolysis (carbohydrate degradation) in Rhodococcus coprophilus.
